Protoporphyrin-IX biosynthesis in Candidatus Nitrospira nitrosa

Class: Porphyrin-containing compound metabolism. Proteins placed by automatic annotation (unreviewed entries).

Sub-pathway: 5-aminolevulinate from L-glutamyl-tRNA(Glu)
Step 1 of 2: glutamyl-tRNA reductase (EC 1.2.1.70). Genes: hemA (COMA1_30152, A0A0S4LHB4)
  (S)-4-amino-5-oxopentanoate + tRNA(Glu) + NADP(+) = L-glutamyl-tRNA(Glu) + NADPH + H(+) [RHEA:12344]
Step 2 of 2: glutamate-1-semialdehyde 2,1-aminomutase (EC 5.4.3.8). Genes: hemL (COMA1_10423, A0A0S4L315)
  (S)-4-amino-5-oxopentanoate = 5-aminolevulinate [RHEA:14265]

Sub-pathway: coproporphyrinogen-III from 5-aminolevulinate
Step 1 of 4: porphobilinogen synthase (EC 4.2.1.24). Genes: hemB (COMA1_30148, A0A0S4LL15)
  2 5-aminolevulinate = porphobilinogen + 2 H2O + H(+) [RHEA:24064]
Step 4 of 4: uroporphyrinogen decarboxylase (EC 4.1.1.37). Genes: hemE (COMA1_40077, A0A0S4LNG7)
  uroporphyrinogen III + 4 H(+) = coproporphyrinogen III + 4 CO2 [RHEA:19865]
